Pyruvate metabolism in Actinomyces urogenitalis DSM 15434
Subsystem of AGORA2 Actinomyces urogenitalis DSM 15434, a genome-scale metabolic model of Actinomyces urogenitalis DSM 15434, version 2.01. It holds 16 reactions and 20 genes.

reaction | equation | compartment | EC | gene rule | PMID
2-Oxogluterate synthase | Carbon dioxide + Nicotinamide adenine dinucleotide - reduced + Succinyl-CoA → 2-Oxoglutarate + Coenzyme A + Nicotinamide adenine dinucleotide | cytosol | 1.2.4.2, 1.8.1.4, 2.3.1.61 | 525246.3.peg.1325 | -
alcohol dehydrogenase (glycerol) | D-Glyceraldehyde + proton + Nicotinamide adenine dinucleotide - reduced ⇌ Glycerol + Nicotinamide adenine dinucleotide | cytosol | 1.1.1.1 | g.1979.peg.1724 or g.1979.peg.1624 or g.1979.peg.1501 | -
Dihydroxyacetone phosphotransferase | glycerone + Phosphoenolpyruvate → Dihydroxyacetone phosphate + Pyruvate | cytosol | 2.7.1.121 | g.1979.peg.997 or g.1979.peg.997 or (g.1979.peg.876 or g.1979.peg.2082) or g.1979.peg.247 | -
D-Lactate Dehydrogenase | D-lactate + Nicotinamide adenine dinucleotide ⇌ proton + Nicotinamide adenine dinucleotide - reduced + Pyruvate | cytosol | 1.1.1.28 | - | -
pyruvate formate lyase | Coenzyme A + Pyruvate → Acetyl-CoA + Formate | cytosol | 2.3.1.54 | (g.1979.peg.1217 or g.1979.peg.1027) or g.1979.peg.1936 | -
Acetyl-CoA:carbon-dioxide ligase (ADP-forming) | Acetyl-CoA + Carboxybiotin-carboxyl-carrier protein → Holocarboxylase (biotin covalent bound to Lys residue of apoC) + Malonyl-CoA | cytosol | 6.4.1.2 | g.1979.peg.736 and g.1979.peg.736 | -
phosphotransacetylase | Acetyl-CoA + hydrogenphosphate ⇌ Acetyl phosphate + Coenzyme A | cytosol | 2.3.1.8 | g.1979.peg.1099 | -
acetate kinase | Acetate + ATP ⇌ Acetyl phosphate + ADP | cytosol | 2.7.2.1 | g.1979.peg.1478 | -
pyruvate oxidase | Water + Pyruvate + Ubiquinone-8 → Acetate + Carbon dioxide + Ubiquinol-8 | cytosol | 1.2.2.2 | g.1979.peg.993 | -
Pyrophosphate:acetate phosphotransferase | Acetate + Diphosphate → Acetyl phosphate + hydrogenphosphate | cytosol | - | g.1979.peg.2103 | -
Hydroxyacylglutathione Hydrolase | Water + (R)-S-lactoylglutathionate(1-) → Reduced glutathione + proton + D-lactate | cytosol | 3.1.2.6 | g.1979.peg.1022 | -
S lactate acetaldehyde lyase formate forming | L-lactate → Acetaldehyde + Formate | cytosol | - | g.1979.peg.2100 | -
L-Lactate dehydrogenase, irreversible | 2 Ferricytochrome c + L-lactate → 2 Ferrocytochrome C + 2 proton + Pyruvate | cytosol | - | g.1979.peg.1704 | -
L-Lactate dehydrogenase (ubiquinone) | L-lactate + Ubiquinone-8 → Pyruvate + Ubiquinol-8 | cytosol | 1.1.2.3 | g.1979.peg.1704 | -
L-Lactate dehydrogenase (menaquinone) | L-lactate + Menaquinone 8 → Menaquinol 8 + Pyruvate | cytosol | 1.1.2.3 | g.1979.peg.1704 | -
Malic Enzyme (NADP) | L-malate + Nicotinamide adenine dinucleotide phosphate → Carbon dioxide + Nicotinamide adenine dinucleotide phosphate - reduced + Pyruvate | cytosol | 1.1.1.40 | g.1979.peg.455 | -